Molybdopterin biosynthesis in Rhodotorula diobovata

Class: Cofactor biosynthesis. Proteins placed by automatic annotation (unreviewed entries).

Member: molybdopterin molybdotransferase (EC 2.10.1.1); molybdopterin adenylyltransferase (EC 2.7.7.75). Genes: DMC30DRAFT_426229 (A0A5C5FNW7), DMC30DRAFT_241078 (A0A5C5FV10)
  adenylyl-molybdopterin + molybdate = Mo-molybdopterin + AMP + H(+) [RHEA:35047]
  molybdopterin + ATP + H(+) = adenylyl-molybdopterin + diphosphate [RHEA:31331]
Member: cyclic pyranopterin monophosphate synthase (EC 4.6.1.17); GTP 3',8-cyclase (EC 4.1.99.22). Genes: DMC30DRAFT_443471 (A0A5C5G892)
  (8S)-3',8-cyclo-7,8-dihydroguanosine 5'-triphosphate = cyclic pyranopterin phosphate + diphosphate [RHEA:49580]
  GTP + AH2 + S-adenosyl-L-methionine = (8S)-3',8-cyclo-7,8-dihydroguanosine 5'-triphosphate + 5'-deoxyadenosine + L-methionine + A + H(+) [RHEA:49576]
